One subsystem of Path2Models BMID000000142292, a genome-scale metabolic model of beta proteobacterium CB: 15 reactions and 12 genes.
The model assigns no subsystems; reactions are grouped by the KEGG pathway of their KEGG reaction, so a group may be only a fragment of its pathway. Arrows are two-way because the pipeline did not curate directions.

1. CDP-diacylglycerol:L-serine 3-phosphatidyltransferase, EC 2.7.8.8
   H(+) + CMP + 3-sn-phosphatidyl-L-serine ⇌ a CDP-diacylglycerol + L-serine  (intracellular)
   Genes: D521_0737

2. CTP:phosphatidate cytidyltransferase, EC 2.7.7.41
   H(+) + diphosphate(3-) + a CDP-diacylglycerol ⇌ H(+) + a 1,2-diacylglycerol-3-phosphate + CTP(3-)  (intracellular)
   Genes: D521_1256

3. acyl-CoA:1-acyl-sn-glycerol-3-phosphate 2-O-acyltransferase, EC 2.3.1.51
   a 1,2-diacylglycerol-3-phosphate + CoA ⇌ 1-acyl-sn-glycerol 3-phosphate + acyl-CoA  (intracellular)
   Genes: D521_0808 or D521_1860

4. acyl-CoA:sn-glycerol-3-phosphate 1-O-acyltransferase, EC 2.3.1.15
   CoA + 1-acyl-sn-glycerol 3-phosphate ⇌ acyl-CoA + sn-glycerol 3-phosphate(2-)  (intracellular)
   Genes: D521_0300 or D521_1430

5. sn-Glycerol-3-phosphate:NAD+ 2-oxidoreductase, EC 1.1.1.261, 1.1.1.8, 1.1.1.94
   H(+) + NADH(2-) + glycerone phosphate ⇌ sn-glycerol 3-phosphate(2-) + NAD(+)  (intracellular)
   Genes: D521_1942

6. sn-Glycerol-3-phosphate:NADP+ 2-oxidoreductase, EC 1.1.1.261, 1.1.1.94
   H(+) + NADPH + glycerone phosphate ⇌ NADP(+) + sn-glycerol 3-phosphate(2-)  (intracellular)
   Genes: D521_1942

7. Phosphatidylglycerophosphate phosphohydrolase, EC 3.1.3.27
   H2O + 3-(3-sn-phosphatidyl)-sn-glycerol 1-phosphate ⇌ sn-glycerol 3-phosphate(2-) + phosphate  (intracellular)
   Genes: D521_0225

8. CDP-diacylglycerol:sn-glycerol-3-phosphate 3-phosphatidyltransferase, EC 2.7.8.5
   H(+) + CMP + 3-(3-sn-phosphatidyl)-sn-glycerol 1-phosphate ⇌ a CDP-diacylglycerol + sn-glycerol 3-phosphate(2-)  (intracellular)
   Genes: D521_1411

9. CDP-diacylglycerol:phosphatidylglycerol 3-phosphatidyltransferase, EC 2.7.8.-, 2.7.8.5
   H(+) + CMP + a cardiolipin ⇌ a CDP-diacylglycerol + sn-glycerol 3-phosphate(2-)  (intracellular)
   Genes: D521_1180

10. R07390, EC 2.7.8.-
   alditol + a cardiolipin ⇌ 2 sn-glycerol 3-phosphate(2-)  (intracellular)
   Genes: D521_1180

11. ATP:1,2-diacylglycerol 3-phosphotransferase, EC 2.7.1.107
   H(+) + a 1,2-diacylglycerol-3-phosphate + ADP ⇌ ATP + 1,2-diacyl-sn-glycerol  (intracellular)
   Genes: D521_0805

12. 1,2-diacyl-sn-glycerol 3-phosphate phosphohydrolase, EC 3.1.3.4, 3.1.3.81
   1,2-diacyl-sn-glycerol + phosphate ⇌ a 1,2-diacylglycerol-3-phosphate + H2O  (intracellular)
   Genes: D521_0805

13. CTP:1,2-diacyl-sn-glycerol 3-phosphotransferase, EC 2.7.1.174
   H(+) + a 1,2-diacylglycerol-3-phosphate + CDP ⇌ 1,2-diacyl-sn-glycerol + CTP(3-)  (intracellular)
   Genes: D521_0805

14. L-1-phosphatidylethanolamine:L-serine phosphatidyltransferase, EC 2.7.8.29
   ethanolamine + 3-sn-phosphatidyl-L-serine ⇌ sn-glycero-3-phosphoethanolamine zwitterion + L-serine  (intracellular)
   Genes: D521_0736

15. Phsophatidyl-L-serine carboxy-lyase, EC 4.1.1.65
   H(+) + 3-sn-phosphatidyl-L-serine ⇌ CO(2) + sn-glycero-3-phosphoethanolamine zwitterion  (intracellular)
   Genes: D521_0736

Subsystem: Glycerophospholipid metabolism